# Renin-angiotensin system - Odobenus rosmarus divergens (Pacific walrus)
KEGG pathway oro04614
Organism: Odobenus rosmarus divergens (Pacific walrus) (Eukaryotes > Animals > Mammals > Carnivora)
Genes are placed on KEGG's reference pathway by orthology. The organism may not use every step.
Class: Organismal Systems > Endocrine system

Interactions and regulation (reference wiring, genes placed by orthology):
  Angiotensin (1-7) activates MAS1.
  Alamandine activates MRGPRD.
  REN activates ATP6AP2.
  Angiotensin II activates AGTR2 and AGTR1.
  Angiotensin A activates AGTR2 and AGTR1.
  Angiotensin IV activates LNPEP.
  Angiotensin III activates AGTR2 and AGTR1.

Genes:
  LNPEP (101372794): leucyl-cystinyl aminopeptidase [K01257; EC 3.4.11.3]
  101377413: angiotensin-converting enzyme isoform X1 [K01283; EC 3.4.15.1]
  101382544: angiotensin-converting enzyme-like [K01283; EC 3.4.15.1]
  PRCP (101369847): lysosomal Pro-X carboxypeptidase [K01285; EC 3.4.16.2]
  CTSG (101383583): cathepsin G [K01319; EC 3.4.21.20]
  PREP (101384492): prolyl endopeptidase [K01322; EC 3.4.21.26]
  101375682: kallikrein-1 [K01325; EC 3.4.21.35]
  101382562: kallikrein-1-like [K01325; EC 3.4.21.35]
  101371490: mast cell protease 4-like [K01329; EC 3.4.21.39]
  101371794: chymase isoform X1 [K01329; EC 3.4.21.39]
  REN (101380830): renin [K01380; EC 3.4.23.15]
  MME (101369234): neprilysin [K01389; EC 3.4.24.11]
  THOP1 (101362401): thimet oligopeptidase [K01392; EC 3.4.24.15]
  NLN (101373446): neurolysin, mitochondrial isoform X1 [K01393; EC 3.4.24.16]
  AGTR1 (101377034): type-1 angiotensin II receptor [K04166]
  AGTR2 (101364925): angiotensin II receptor type 2 [K04167]
  MAS1 (101381663): proto-oncogene Mas [K04303]
  MRGPRD (101385954): Mas-related G protein-coupled receptor member D [K08392]
  CPA3 (101376160): mast cell carboxypeptidase A isoform X1 [K08780; EC 3.4.17.1]
  ACE2 (101373514): angiotensin-converting enzyme 2 [K09708; EC 3.4.17.23]
  AGT (101373565): angiotensinogen [K09821]
  ANPEP (101377292): aminopeptidase N [K11140; EC 3.4.11.2]
  ENPEP (101375296): glutamyl aminopeptidase [K11141; EC 3.4.11.7]
  CTSA (101379146): lysosomal protective protein [K13289; EC 3.4.16.5]
  ATP6AP2 (101384231): renin receptor [K19514]
